Organism: Oryza sativa ssp. japonica
Source: MapMan bin assignment (PLAZA 5.0)

Polypeptide (30):
FCP2, LOC107275508, LOC107275593, LOC107276630, LOC107278016, LOC107278614, LOC107278615, LOC107278630, LOC112936602, LOC4325973, LOC4327639, LOC4329179, LOC4337270, LOC4339250, LOC9266658, LOC9267013, LOC9271297, LOC9271809, Os01g0673400, Os01g0754800, Os05g0561400, OsCLE103, OsCLE201, OsCLE204, OsCLE206,
OsCLE301, OsCLE303, OsCLE509, OsCLE602, OsCLE701

MapMan bin: Phytohormone action > signalling peptides > NCRP (non-cysteine-rich-peptide) category > CLE-peptide activity
Identifier: 11.10.1.10
Parent bin: Phytohormone action > signalling peptides > NCRP (non-cysteine-rich-peptide) category
Child terms with annotated genes: Phytohormone action > signalling peptides > NCRP (non-cysteine-rich-peptide) category > CLE-peptide activity > CLE-precursor polypeptide (30)
